Organism: Clostridium homopropionicum DSM 5847. Proteins placed by automatic annotation (unreviewed entries).

Sub-pathway: UDP-alpha-D-glucuronate from UDP-alpha-D-glucose
Step 1 of 1: UDP-glucose 6-dehydrogenase (EC 1.1.1.22). Genes: tuaD (CLHOM_33590, A0A0L6Z659)
  UDP-alpha-D-glucose + 2 NAD(+) + H2O = UDP-alpha-D-glucuronate + 2 NADH + 3 H(+) [RHEA:23596]

Pathway: UDP-alpha-D-glucuronate biosynthesis (nucleotide-sugar biosynthesis) in Clostridium homopropionicum DSM 5847.
